MapMan bin: Coenzyme metabolism > biotin synthesis > bifunctional diaminopelargonic acid (DAPA) aminotransferase and dethiobiotin synthetase
Species: Cyanidioschyzon merolae
Database: MapMan bin assignment (Mercator4 X4, Ensembl Plants 39)
Identifier: 7.6.2
Parent bin: Coenzyme metabolism > biotin synthesis

Genes assigned to this bin (1):
- CYME_CMG023C (adenosylmethionine-8-amino-7-oxononanoate aminotransferase)
